Archaeal ribosomal proteins in Sporomusa termitida DSM 4440

Genome GCF_007641255.1 (Negativicutes); 1 of 33 orthologous groups present.

- Rpl7Ae, Ribosomal protein L7Ae (RNA K-turn-binding protein) (COG1358): SPTER_RS00260 (WP_144348526.1, 84 aa), SPTER_RS09215 (WP_144350137.1, 101 aa)
Not found in this genome: RPP1A (COG2058), RPL13 (COG4352), RPL14A (COG2163), RPL15A (COG1632), RPL18A (COG1727), RPL19A (COG2147), RPL20A (COG2157), RPL21A (COG2139), RPL24A (COG2075), RPL30E (COG1911), RPL31A (COG2097), Rpl32e (COG1717), RPL34A (COG2174), Rpl35A (COG2451), RPL43A (COG1997), RPL37A (COG2126), RPL39 (COG2167), RPL40A (COG1552), RPL42A (COG1631), RPS3A (COG1890), RPS4A (COG1471), RPS6A (COG2125), RPS8A (COG2007), RPS17A (COG1383), RPS19A (COG2238), RPS24A (COG2004), RPS25 (COG4901), RPS26B (COG4830), RPS27ae (COG1998), RPS27A (COG2051), RPS28A (COG2053), RPS30 (COG4919)
